Transport in Mariniradius saccharolyticus AK6
Subsystem of EMBL GEMs Mariniradius saccharolyticus AK6, a genome-scale metabolic model of Mariniradius saccharolyticus AK6. It holds 52 reactions and 24 genes.
The model file names no subsystems; reactions are grouped by the subsystem or pathway that their identifiers have in BiGG, VMH, KEGG or MetaCyc, so a group may be only a fragment of its pathway.

1. L-arabinose transport via proton symport
   L-Arabinose [extracellular space] + H+ [extracellular space] <-> L-Arabinose [cytosol] + H+ [cytosol]
   Genes: WP_008629477.1

2. L aspartate reversible transport via proton symport
   L-Aspartate [extracellular space] + H+ [extracellular space] <-> L-Aspartate [cytosol] + H+ [cytosol]
   Genes: WP_008627827.1

3. Cadminum transport out via antiport
   Cadmium [cytosol] + H+ [extracellular space] + Potassium [extracellular space] -> H+ [cytosol] + Potassium [cytosol] + Cadmium [extracellular space]
   Genes: WP_008623759.1

4. Citrate transport in via Ni complex
   Citrate [extracellular space] + H+ [extracellular space] + Nickel [extracellular space] -> Citrate [cytosol] + H+ [cytosol] + Nickel [cytosol]

5. Cobalt (Co+2) transport via diffusion (extracellular to cytoplasm)
   Co2+ [cytosol] <-> Co2+ [extracellular space]
   Genes: WP_040478747.1

6. Copper export via ATPase, EC 3.6.3.4
   ATP [cytosol] + Cu2+ [cytosol] + H2O [cytosol] -> ADP [cytosol] + H+ [cytosol] + Phosphate [cytosol] + Cu2+ [extracellular space]
   Genes: WP_008627595.1

7. Cytidine transport in via proton symport
   Cytidine [extracellular space] + H+ [extracellular space] -> Cytidine [cytosol] + H+ [cytosol]
   Genes: WP_008628596.1

8. Diacetyl transport out via proton antiport
   H+ [extracellular space] + Diacetyl [cytosol] -> H+ [cytosol] + Diacetyl [extracellular space]

9. D-alanine transport via proton symport
   D-Alanine [extracellular space] + H+ [extracellular space] <-> D-Alanine [cytosol] + H+ [cytosol]
   Genes: WP_008630795.1

10. Dodecanoate transport via proton symport
   Dodecanoate (n-C12:0) [periplasm] + H+ [periplasm] -> Dodecanoate (n-C12:0) [cytosol] + H+ [cytosol]

11. D-serine transport via proton symport
   H+ [extracellular space] + D-Serine [extracellular space] <-> H+ [cytosol] + D-Serine [cytosol]
   Genes: WP_008630795.1

12. Iron (II) transport via ABC system
   ATP [cytosol] + H2O [cytosol] + Fe2+ [extracellular space] -> ADP [cytosol] + Fe2+ [cytosol] + H+ [cytosol] + Phosphate [cytosol]
   Genes: WP_008623324.1 or WP_008624047.1

13. Iron  III  dicitrate transport via ABC system
   ATP [cytosol] + H2O [cytosol] + 2 Citrate [extracellular space] + Fe3+ [extracellular space] -> ADP [cytosol] + 2 Citrate [cytosol] + Fe3+ [cytosol] + H+ [cytosol] + Phosphate [cytosol]
   Genes: WP_040481145.1

14. D-fructose transport in via proton symport (periplasm)
   D-Fructose [periplasm] + H+ [periplasm] -> D-Fructose [cytosol] + H+ [cytosol]
   Genes: WP_008629477.1

15. D galactose transport in via proton symport
   D-Galactose [extracellular space] + H+ [extracellular space] -> D-Galactose [cytosol] + H+ [cytosol]
   Genes: WP_008629477.1

16. Galactitol transport via PEP:Pyr PTS
   Phosphoenolpyruvate [cytosol] + Galactitol [extracellular space] -> Galactitol 1-phosphate [cytosol] + Pyruvate [cytosol]

17. D gluconate transport via proton symport
   H+ [extracellular space] + D Gluconate [extracellular space] -> H+ [cytosol] + D Gluconate [cytosol]
   Genes: WP_008627623.1

18. D-gluconate transport via proton symport, reversible
   D-Gluconate [extracellular space] + H+ [extracellular space] <-> D-Gluconate [cytosol] + H+ [cytosol]
   Genes: WP_008627623.1

19. Glucan transport via ATP transporter
   ATP [cytosol] + H2O [cytosol] + Beta-1,3/1,4-glucan (Barley, n=6, Glc beta1->3,4 Glc) [extracellular space] -> ADP [cytosol] + H+ [cytosol] + Phosphate [cytosol] + Beta-1,3/1,4-glucan (Barley, n=6, Glc beta1->3,4 Glc) [cytosol]

20. Glucan transport via ATP transporter
   ATP [cytosol] + H2O [cytosol] + Beta-1,3/1,4-glucan (Barley, n=4, Glc beta1->3,4 Glc) [extracellular space] -> ADP [cytosol] + H+ [cytosol] + Phosphate [cytosol] + Beta-1,3/1,4-glucan (Barley, n=4, Glc beta1->3,4 Glc) [cytosol]

21. L glutamate transport via proton symport  reversible
   L-Glutamate [extracellular space] + H+ [extracellular space] <-> L-Glutamate [cytosol] + H+ [cytosol]
   Genes: WP_008627827.1

22. Glycine betaine transport via proton symport, reversible
   Glycine betaine [extracellular space] + H+ [extracellular space] <-> Glycine betaine [cytosol] + H+ [cytosol]

23. Glycerol transport via uniport (facilitated diffusion)
   Glycerol [extracellular space] -> Glycerol [cytosol]
   Genes: WP_008631381.1

24. Hexadecanoate transport via proton symport
   H+ [periplasm] + Hexadecanoate (n-C16:0) [periplasm] -> H+ [cytosol] + Hexadecanoate (n-C16:0) [cytosol]
   Genes: WP_008628000.1

25. Hexanesulfonate transport via ABC system
   ATP [cytosol] + H2O [cytosol] + Hexanesulfonate [extracellular space] -> ADP [cytosol] + H+ [cytosol] + Phosphate [cytosol] + Hexanesulfonate [cytosol]

26. Inositol transport in via proton symport
   H+ [extracellular space] + Myo-Inositol [extracellular space] <-> H+ [cytosol] + Myo-Inositol [cytosol]

27. Potassium transport via uniport (facilitated diffusion)
   Potassium [extracellular space] -> Potassium [cytosol]
   Genes: WP_008628109.1

28. Malate HNa lactate antiporter
   L-Lactate [cytosol] + Sodium [cytosol] + 2 H+ [extracellular space] + L-Malate [extracellular space] -> 2 H+ [cytosol] + L-Malate [cytosol] + L-Lactate [extracellular space] + Sodium [extracellular space]
   Genes: WP_008631988.1

29. Malate transport via diffusion (periplasm to cytosol)
   H+ [periplasm] + L-Malate [periplasm] <-> H+ [cytosol] + L-Malate [cytosol]

30. MALTHPabc
   ATP [cytosol] + H2O [cytosol] + Maltoheptaose [extracellular space] -> ADP [cytosol] + H+ [cytosol] + Maltoheptaose [cytosol] + Phosphate [cytosol]

31. MAN1P transport inout via proton symport
   H+ [extracellular space] + D-Mannose 1-phosphate [extracellular space] <-> H+ [cytosol] + D-Mannose 1-phosphate [cytosol]

32. Magnesium transport in/out via permease (no H+)
   Magnesium [extracellular space] -> Magnesium [cytosol]
   Genes: WP_008623384.1 or WP_040478747.1

33. Manganese transport in via proton symport
   H+ [extracellular space] + Mn2+ [extracellular space] -> H+ [cytosol] + Mn2+ [cytosol]
   Genes: WP_008630508.1

34. Ammonia ireversible transport (periplasm)
   H+ [periplasm] + Ammonium [periplasm] -> H+ [cytosol] + Ammonium [cytosol]
   Genes: WP_008623862.1 or WP_040478800.1

35. Octadecanoate transport via proton symport
   H+ [periplasm] + Octadecanoate (n-C18:0) [periplasm] -> H+ [cytosol] + Octadecanoate (n-C18:0) [cytosol]

36. Octadecenoate transport via proton symport
   H+ [periplasm] + Octadecenoate (n-C18:1) [periplasm] -> H+ [cytosol] + Octadecenoate (n-C18:1) [cytosol]

37. PACt2r
   H+ [extracellular space] + Phenylacetic acid [extracellular space] <-> H+ [cytosol] + Phenylacetic acid [cytosol]

38. Pdima translocase
   Phthiocerol dimycocerosate A (Mtb) [cytosol] -> Phthiocerol dimycocerosate A (Mtb) [extracellular space]

39. Phosphate transport in/out via three Na+ symporter
   3 Sodium [extracellular space] + Phosphate [extracellular space] -> 3 Sodium [cytosol] + Phosphate [cytosol]
   Genes: WP_008629297.1

40. O Phospho L serine transport in via proton symport
   H+ [extracellular space] + O-Phospho-L-serine [extracellular space] <-> H+ [cytosol] + O-Phospho-L-serine [cytosol]

41. Sulfate transport in via proton symport
   H+ [extracellular space] + Sulfate [extracellular space] -> H+ [cytosol] + Sulfate [cytosol]
   Genes: WP_008629288.1

42. Spermidine transport via ABC system, EC 3.6.3.31
   ATP [cytosol] + H2O [cytosol] + Spermidine [extracellular space] -> ADP [cytosol] + H+ [cytosol] + Phosphate [cytosol] + Spermidine [cytosol]

43. Sulfur diffusion
   Sulfur [extracellular space] <-> Sulfur [cytosol]
   Genes: none (spontaneous)

44. Sulfate transport via ABC system, EC 3.6.3.25
   ATP [cytosol] + H2O [cytosol] + Sulfate [extracellular space] -> ADP [cytosol] + H+ [cytosol] + Phosphate [cytosol] + Sulfate [cytosol]
   Genes: WP_008623282.1

45. Thiamine transport via ABC system
   ATP [cytosol] + H2O [cytosol] + Thiamin [extracellular space] -> ADP [cytosol] + H+ [cytosol] + Phosphate [cytosol] + Thiamin [cytosol]

46. Thymidine transport in via proton symport
   H+ [extracellular space] + Thymidine [extracellular space] -> H+ [cytosol] + Thymidine [cytosol]
   Genes: WP_008628596.1

47. Thiosulfate transport via ABC system, EC 3.6.3.25
   ATP [cytosol] + H2O [cytosol] + Thiosulfate [extracellular space] -> ADP [cytosol] + H+ [cytosol] + Phosphate [cytosol] + Thiosulfate [cytosol]
   Genes: WP_008623282.1

48. Oligo-xylan ABC transport
   ATP [cytosol] + H2O [cytosol] + Xylan (4 backbone units, 1 glcur side chain) [extracellular space] -> ADP [cytosol] + H+ [cytosol] + Phosphate [cytosol] + Xylan (4 backbone units, 1 glcur side chain) [cytosol]

49. D-xylose transport in via proton symport
   H+ [extracellular space] + D-Xylose [extracellular space] -> H+ [cytosol] + D-Xylose [cytosol]
   Genes: WP_008629477.1

50. Zinc transport out via antiport
   Zinc [cytosol] + H+ [extracellular space] + Potassium [extracellular space] -> H+ [cytosol] + Potassium [cytosol] + Zinc [extracellular space]
   Genes: WP_008623759.1

51. Calcium efflux  via ABC system, EC 3.6.3, 3.6.3.8
   ATP [cytosol] + Calcium [cytosol] + H2O [cytosol] -> ADP [cytosol] + H+ [cytosol] + Phosphate [cytosol] + Calcium [extracellular space]
   Genes: WP_008623590.1

52. Citrate transport in via Ca complex
   Calcium [extracellular space] + Citrate [extracellular space] + H+ [extracellular space] -> Calcium [cytosol] + Citrate [cytosol] + H+ [cytosol]
   Genes: WP_040480116.1

Genes: WP_008629477.1, WP_008627827.1, WP_008623590.1, WP_008623759.1, WP_040480116.1, WP_040478747.1, WP_008627595.1, WP_008628596.1, WP_008630795.1, WP_008623324.1, WP_008624047.1, WP_040481145.1, WP_008627623.1, WP_008631381.1, WP_008628000.1, WP_008628109.1, WP_008631988.1, WP_008623384.1, WP_008630508.1, WP_008623862.1, WP_040478800.1, WP_008629297.1, WP_008629288.1, WP_008623282.1